UDP-alpha-D-glucuronate biosynthesis in Hyphomicrobium album

Class: Nucleotide-sugar biosynthesis. Proteins placed by automatic annotation (unreviewed entries).

Sub-pathway: UDP-alpha-D-glucuronate from UDP-alpha-D-glucose
Step 1 of 1: UDP-glucose 6-dehydrogenase (EC 1.1.1.22). Genes: GIW81_12370 (A0A6I3KN13)
  UDP-alpha-D-glucose + 2 NAD(+) + H2O = UDP-alpha-D-glucuronate + 2 NADH + 3 H(+) [RHEA:23596]
